Lanosterol biosynthesis in Cuscuta australis

Class: Terpene metabolism. Proteins placed by automatic annotation (unreviewed entries).

Sub-pathway: lanosterol from farnesyl diphosphate
Step 2 of 3: squalene monooxygenase (EC 1.14.14.17). Genes: DM860_013181 (A0A328DP20)
  squalene + reduced [NADPH--hemoprotein reductase] + O2 = (S)-2,3-epoxysqualene + oxidized [NADPH--hemoprotein reductase] + H2O + H(+) [RHEA:25282]
